EMBL GEMs Pseudohongiella acticola KCTC 42131: Folate biosynthesis
Organism: Pseudohongiella acticola KCTC 42131
3 reactions and 2 genes.
The model file names no subsystems; reactions are grouped by the subsystem or pathway that their identifiers have in BiGG, VMH, KEGG or MetaCyc, so a group may be only a fragment of its pathway.

1. Dihydroneopterin aldolase (DHNPA_1)
   Dihydroneopterin → Glycolaldehyde + 2 Amino 4 hydroxy 6 hydroxymethyl 7 8 dihydropteridine  (cytosol)

2. Dihydropteroate synthase (DHPS)
   4-Aminobenzoate + 2 Amino 4 hydroxy 6 hydroxymethyl 7 8 dihydropteridine → Dihydropteroate + H2O  (cytosol)
   Genes: WP_083264534.1

3. PABB, EC 2.6.1.85
   Chorismate + Ammonium → 4-amino-4-deoxychorismate + H2O  (cytosol)
   Genes: WP_070115568.1